Proline biosynthesis in Mucisphaera calidilacus Pan265

Genome GCF_007748075.1 (Planctomycetota); 3 of 4 orthologous groups present.

- ProB, Glutamate 5-kinase (COG0263; EC 2.7.2.11): Pan265_RS11820 (WP_236254395.1, 380 aa)
- ProA, Gamma-glutamyl phosphate reductase (COG0014; EC 1.2.1.41): Pan265_RS09790 (WP_145446282.1, 426 aa)
- ProC, Pyrroline-5-carboxylate reductase (COG0345; EC 1.5.1.2): Pan265_RS07455 (WP_145445789.1, 266 aa)
Not found in this genome: OCDMu (COG2423)
